CTP biosynthesis via de novo pathway in Pelagibacterium lacus

Class: Pyrimidine metabolism. Proteins placed by automatic annotation (unreviewed entries).

Sub-pathway: UDP from UMP (UMPK route)
Step 1 of 1: UMP kinase (EC 2.7.4.22). Genes: pyrH (DVH29_13910, A0A369W1X6)
  UMP + ATP = UDP + ADP [RHEA:24400]

Sub-pathway: CTP from UDP
Step 2 of 2: CTP synthase (glutamine hydrolyzing) (EC 6.3.4.2). Genes: pyrG (DVH29_14030, A0A369W3R0)
  UTP + L-glutamine + ATP + H2O = CTP + L-glutamate + ADP + phosphate + 2 H(+) [RHEA:26426]
  L-glutamine + H2O = L-glutamate + NH4(+) [RHEA:15889]
  UTP + NH4(+) + ATP = CTP + ADP + phosphate + 2 H(+) [RHEA:16597]
